Reactions with no subsystem in Cutibacterium acnes PA 12 1 L1
Subsystem of AGORA2 Cutibacterium acnes PA 12 1 L1, a genome-scale metabolic model of Cutibacterium acnes PA 12 1 L1, version 2.01. It holds 17 reactions and 44 genes.

1. ATP synthase (four protons for one ATP) (ATPS4), EC 3.6.3.14
   ADP [cytosol] + 4 H+ [extracellular space] + phosphate [cytosol] → ATP [cytosol] + H2O [cytosol] + 3 H+ [cytosol]
   Genes: Cutibacterium_acnes_PA_12_1_L1__.RAST.CDS.1285 and Cutibacterium_acnes_PA_12_1_L1__.RAST.CDS.1283 and Cutibacterium_acnes_PA_12_1_L1__.RAST.CDS.1286 and unknown genes and Cutibacterium_acnes_PA_12_1_L1__.RAST.CDS.1284 and Cutibacterium_acnes_PA_12_1_L1__.RAST.CDS.1282 and unknown gene and Cutibacterium_acnes_PA_12_1_L1__.RAST.CDS.1290

2. cytochrome-c oxidase (2 protons) (CYO1b), EC 1.9.3.1
   2 Ferrocytochrome C + 2 H+ + 0.5 O2 → 2 Ferricytochrome c + H2O  (cytosol)
   Genes: Cutibacterium_acnes_PA_12_1_L1__.RAST.CDS.747 or Cutibacterium_acnes_PA_12_1_L1__.RAST.CDS.748 or Cutibacterium_acnes_PA_12_1_L1__.RAST.CDS.760

3. cytochrome-c oxidase (H+/e- = 2) (CYOO3), EC 1.9.3.1
   2 Ferrocytochrome C [cytosol] + 6 H+ [cytosol] + 0.5 O2 [cytosol] → 2 Ferricytochrome c [cytosol] + H2O [cytosol] + 4 H+ [extracellular space]
   Genes: Cutibacterium_acnes_PA_12_1_L1__.RAST.CDS.747 and Cutibacterium_acnes_PA_12_1_L1__.RAST.CDS.748 and unknown gene and Cutibacterium_acnes_PA_12_1_L1__.RAST.CDS.760

4. cytochrome oxidase bd (ubiquinol-8: 2 protons) (CYTBD), EC 1.10.3.14
   2 H+ [cytosol] + 0.5 O2 [cytosol] + Ubiquinol-8 [cytosol] → H2O [cytosol] + 2 H+ [extracellular space] + Ubiquinone-8 [cytosol]
   Genes: (Cutibacterium_acnes_PA_12_1_L1__.RAST.CDS.188 and Cutibacterium_acnes_PA_12_1_L1__.RAST.CDS.189) or unknown genes and (Cutibacterium_acnes_PA_12_1_L1__.RAST.CDS.987 or Cutibacterium_acnes_PA_12_1_L1__.RAST.CDS.1500) and unknown genes and Cutibacterium_acnes_PA_12_1_L1__.RAST.CDS.757 and unknown genes and Cutibacterium_acnes_PA_12_1_L1__.RAST.CDS.758 and unknown genes and (Cutibacterium_acnes_PA_12_1_L1__.RAST.CDS.186 or Cutibacterium_acnes_PA_12_1_L1__.RAST.CDS.830) and Cutibacterium_acnes_PA_12_1_L1__.RAST.CDS.187)

5. hydrogenase (ubiquinone-8: 2 protons) (HYD1), EC 1.12.99.6
   Hydrogen [cytosol] + 2 H+ [cytosol] + Ubiquinone-8 [cytosol] → 2 H+ [extracellular space] + Ubiquinol-8 [cytosol]
   Genes: unknown gene and Cutibacterium_acnes_PA_12_1_L1__.RAST.CDS.189 and unknown genes

6. NADH dehydrogenase (ubiquinone-8 ) (NADH5), EC 1.6.5.3
   H+ + NADH + Ubiquinone-8 → NAD+ + Ubiquinol-8  (cytosol)
   Genes: Cutibacterium_acnes_PA_12_1_L1__.RAST.CDS.166

7. NADH dehydrogenase (ubiquinone-8 & 3.5 protons) (NADH6), EC 1.6.5.3
   4.5 H+ [cytosol] + NADH [cytosol] + Ubiquinone-8 [cytosol] → 3.5 H+ [extracellular space] + NAD+ [cytosol] + Ubiquinol-8 [cytosol]
   Genes: Cutibacterium_acnes_PA_12_1_L1__.RAST.CDS.1975 and (Cutibacterium_acnes_PA_12_1_L1__.RAST.CDS.1984 or Cutibacterium_acnes_PA_12_1_L1__.RAST.CDS.1949) and Cutibacterium_acnes_PA_12_1_L1__.RAST.CDS.1980 and (Cutibacterium_acnes_PA_12_1_L1__.RAST.CDS.1978 or Cutibacterium_acnes_PA_12_1_L1__.RAST.CDS.1948) and (Cutibacterium_acnes_PA_12_1_L1__.RAST.CDS.1950 or Cutibacterium_acnes_PA_12_1_L1__.RAST.CDS.1985) and Cutibacterium_acnes_PA_12_1_L1__.RAST.CDS.1982 and Cutibacterium_acnes_PA_12_1_L1__.RAST.CDS.1981 and Cutibacterium_acnes_PA_12_1_L1__.RAST.CDS.1974 and Cutibacterium_acnes_PA_12_1_L1__.RAST.CDS.1977 and (Cutibacterium_acnes_PA_12_1_L1__.RAST.CDS.303 or Cutibacterium_acnes_PA_12_1_L1__.RAST.CDS.1983) and Cutibacterium_acnes_PA_12_1_L1__.RAST.CDS.1973 and Cutibacterium_acnes_PA_12_1_L1__.RAST.CDS.1986 and Cutibacterium_acnes_PA_12_1_L1__.RAST.CDS.1976 and Cutibacterium_acnes_PA_12_1_L1__.RAST.CDS.1979

8. Nitrate reductase (Ubiquinol-8) (NO3R1), EC 1.7.99.4
   2 H+ [cytosol] + Nitrate [cytosol] + Ubiquinol-8 [cytosol] → H2O [cytosol] + 2 H+ [extracellular space] + Nitrite [cytosol] + Ubiquinone-8 [cytosol]
   Genes: Cutibacterium_acnes_PA_12_1_L1__.RAST.CDS.536 and Cutibacterium_acnes_PA_12_1_L1__.RAST.CDS.534 and Cutibacterium_acnes_PA_12_1_L1__.RAST.CDS.533 and Cutibacterium_acnes_PA_12_1_L1__.RAST.CDS.535

9. cytochrome oxidase bd (menaquinol-8: 2 protons) (CYTBD2), EC 1.10.3.12
   2 H+ [cytosol] + Menaquinol 8 [cytosol] + 0.5 O2 [cytosol] → H2O [cytosol] + 2 H+ [extracellular space] + Menaquinone 8 [cytosol]
   Genes: Cutibacterium_acnes_PA_12_1_L1__.RAST.CDS.757 or Cutibacterium_acnes_PA_12_1_L1__.RAST.CDS.189 or Cutibacterium_acnes_PA_12_1_L1__.RAST.CDS.758 or Cutibacterium_acnes_PA_12_1_L1__.RAST.CDS.188 or (Cutibacterium_acnes_PA_12_1_L1__.RAST.CDS.1500 or Cutibacterium_acnes_PA_12_1_L1__.RAST.CDS.987)

10. NADH dehydrogenase (menaquinone-8 & 0 protons) (NADH10), EC 1.6.5.3
   H+ + Menaquinone 8 + NADH → Menaquinol 8 + NAD+  (cytosol)
   Genes: Cutibacterium_acnes_PA_12_1_L1__.RAST.CDS.166

11. Dimethyl sulfoxide reductase (Menaquinol 8) (DMSOR1), EC 1.8.5.3
   Dimethyl sulfoxide + Menaquinol 8 → Dimethyl sulfide + H2O + Menaquinone 8  (cytosol)
   Genes: Cutibacterium_acnes_PA_12_1_L1__.RAST.CDS.543 and Cutibacterium_acnes_PA_12_1_L1__.RAST.CDS.542 and Cutibacterium_acnes_PA_12_1_L1__.RAST.CDS.545

12. bio1
   0.0030965 10-Formyltetrahydrofolate + 0.0030965 2-Demethylmenaquinone 8 + 0.0030965 5-Methyltetrahydrofolate + 0.0030965 acyl carrier protein + 0.025011 Peptidoglycan polymer (n subunits) + 0.0030965 Adenosylcobalamin + 0.42793 L-alanine + 0.0030965 S-Adenosyl-L-methionine + 0.2467 L-arginine + 0.20083 L-asparagine + 0.20083 L-aspartate + 40.1102 ATP + 0.0030965 calcium(2+) + 0.0030965 Chloride + 0.010648 cardiolipin (tetraoctadecanoyl, n-C18:0) + 0.010648 cardiolipin (14-methyl-hexadecanoyl, anteiso-C17) + 0.010648 cardiolipin (15-methyl-hexadecanoyl, iso-C17) + 0.0030965 CoA + 0.0030965 Co2+ + 0.084104 CTP + 0.0030965 Cu2+ + 0.076147 L-cysteine + 0.012804 dATP + 0.019234 dCTP + 0.019234 dGTP + DNA replication + 0.012804 dTTP + 0.0030965 FAD + 0.0030965 Fe2+ + 0.0030965 Fe3+ + 0.21909 L-glutamine + 0.21909 L-glutamate + 0.50987 Glycine + 0.001806 glycerol teichoic acid (n=45), linked, unsubstituted + 0.001806 glycerol teichoic acid (n=45), linked, D-ala substituted + 0.001806 glycerol teichoic acid (n=45), linked, glucose substituted + 0.0030965 Reduced glutathione + 0.13541 GTP + 35.5403 H2O + 0.079264 L-histidine + 0.2418 L-isoleucine + 0.0030965 potassium + 0.37539 L-leucine + 0.28544 L-lysine + 0.1278 L-methionine + 0.0030965 magnesium + 0.0030965 Mn2+ + 0.0030965 Menaquinone 8 + 0.0030965 NAD+ + 0.0030965 NADP+ + 0.010648 phosphatidylethanolamine (dioctadecanoyl, n-C18:0) + 0.010648 Phosphatidylethanolamine (14-methyl-hexadecanoyl, anteiso-C17) + 0.010648 Phosphatidylethanolamine (15-methyl-hexadecanoyl, iso-C17) + 0.010648 Phosphatidylglycerol (dioctadecanoyl, n-C18:0) + 0.010648 Phosphatidylglycerol (14-methyl-hexadecanoyl, anteiso-C17) + 0.010648 Phosphatidylglycerol (15-methyl-hexadecanoyl, iso-C17) + 0.15452 L-phenylalanine + 0.0030965 Protoheme + 0.18435 L-proline + Protein biosynthesis + 0.0030965 Putrescine + 0.0030965 Pyridoxal 5-phosphate + 0.0030965 Ubiquinone-8 + 0.0030965 Riboflavin + RNA transcription + 0.17946 L-serine + 0.0030965 Siroheme + 0.0030965 sulfate + 0.0030965 Spermidine + 0.001885 minor teichoic acid (acetylgalactosamine glucose phosphate, n=30) + 0.0030965 5,6,7,8-Tetrahydrofolate + 0.0030965 Thiamine diphosphate + 0.21107 L-threonine + 0.047202 L-tryptophan + 0.12068 L-tyrosine + 0.025011 Undecaprenyl diphosphate + 0.090832 UTP + 0.35223 L-valine + 0.0030965 Zinc → 0.025011 Peptidoglycan polymer (n-1 subunits) + 40 ADP + 0.0030965 apoprotein + Produced biomass + 0.0030965 Cobinamide + 0.0030965 5,6-Dimethylbenzimidazole + 40 H+ + 39.9969 phosphate + 0.48459 Diphosphate  (cytosol)

13. Nitrate reductase (Menaquinol-8) (NO3R2), EC 1.7.99.4
   2 H+ [cytosol] + Menaquinol 8 [cytosol] + Nitrate [cytosol] → H2O [cytosol] + 2 H+ [extracellular space] + Menaquinone 8 [cytosol] + Nitrite [cytosol]
   Genes: Cutibacterium_acnes_PA_12_1_L1__.RAST.CDS.533 and Cutibacterium_acnes_PA_12_1_L1__.RAST.CDS.535 and Cutibacterium_acnes_PA_12_1_L1__.RAST.CDS.536 and Cutibacterium_acnes_PA_12_1_L1__.RAST.CDS.534

14. Trimethylamine N-oxide reductase (menaquinol 8) (TMAOR1), EC 1.6.6.9
   H+ + Menaquinol 8 + Trimethylamine N-oxide → H2O + Menaquinone 8 + trimethylamine  (cytosol)
   Genes: Cutibacterium_acnes_PA_12_1_L1__.RAST.CDS.543 and Cutibacterium_acnes_PA_12_1_L1__.RAST.CDS.545 and Cutibacterium_acnes_PA_12_1_L1__.RAST.CDS.542

15. Dimethyl sulfoxide reductase (Demethylmenaquinol 8) (DMSOR2), EC 1.8.5.3
   2-Demethylmenaquinol 8 + Dimethyl sulfoxide → 2-Demethylmenaquinone 8 + Dimethyl sulfide + H2O  (cytosol)
   Genes: Cutibacterium_acnes_PA_12_1_L1__.RAST.CDS.545 and Cutibacterium_acnes_PA_12_1_L1__.RAST.CDS.542 and Cutibacterium_acnes_PA_12_1_L1__.RAST.CDS.543

16. NADH dehydrogenase (demethylmenaquinone-8 & 0 protons) (NADH9), EC 1.6.5.3
   2-Demethylmenaquinone 8 + H+ + NADH → 2-Demethylmenaquinol 8 + NAD+  (cytosol)
   Genes: Cutibacterium_acnes_PA_12_1_L1__.RAST.CDS.166

17. Trimethylamine N-oxide reductase (demethylmenaquinol 8) (TMAOR2), EC 1.6.6.9
   2-Demethylmenaquinol 8 + H+ + Trimethylamine N-oxide → 2-Demethylmenaquinone 8 + H2O + trimethylamine  (cytosol)
   Genes: Cutibacterium_acnes_PA_12_1_L1__.RAST.CDS.543 and Cutibacterium_acnes_PA_12_1_L1__.RAST.CDS.545 and Cutibacterium_acnes_PA_12_1_L1__.RAST.CDS.542